Sphingolipid metabolism - Enterobacter pseudoroggenkampii
KEGG pathway epu00600
Organism: Enterobacter pseudoroggenkampii (Prokaryotes > Bacteria > Enterobacteria > Enterobacter)
Derived from the reference map by orthology, which does not show that the pathway is active here.
Class: Metabolism > Lipid metabolism

## Reactions
  Lactosylceramide => Glucosylceramide. Lactosylceramide + H2O <=> Glucosylceramide + D-Galactose (R03355, EC 3.2.1.23). Catalysed by beta-galactosidase: QVH39_05000.
  Gangliotriaosylceramide-II3 sulfate => Lactosylceramide sulfate. Gangliotriaosylceramide-II3 sulfate + H2O <=> Lactosylceramide sulfate + N-Acetyl-D-galactosamine (R12963, EC 3.2.1.52). Catalysed by hexosaminidase: QVH39_02480.
  Globoside => alpha-D-Galactosyl-(1->4)-beta-D-galactosyl-(1->4)-beta-D-glucosyl-(1<->1)-ceramide. alpha-D-Galactosyl-(1->4)-beta-D-galactosyl-(1->4)-beta-D-glucosyl-(1<->1)-ceramide + N-Acetyl-D-galactosamine <=> Globoside + H2O (R04184, EC 3.2.1.52). Catalysed by hexosaminidase: QVH39_02480.
  N-Acetyl-D-galactosaminyl-(N-acetylneuraminyl)-D-galactosyl-D-glucosylceramide => GM3. N-Acetyl-D-galactosaminyl-(N-acetylneuraminyl)-D-galactosyl-D-glucosylceramide + H2O <=> GM3 + N-Acetyl-D-galactosamine (R04586, EC 3.2.1.52). Catalysed by hexosaminidase: QVH39_02480.
  GA2 => Lactosylceramide. GA2 + H2O <=> Lactosylceramide + N-Acetyl-D-galactosamine (R03492, EC 3.2.1.52). Catalysed by hexosaminidase: QVH39_02480.

## Compounds on the reference map, across all species
L-Serine; Palmitoyl-CoA; N-Acylsphingosine; Sphingosine; Ethanolamine phosphate; Sphingomyelin; Sphinganine; Sphinganine 1-phosphate; Glucosylceramide; Lactosylceramide; Psychosine; Galactosylceramide; 3-Dehydrosphinganine; Ceramide 1-phosphate; D-Glucosylsphingosine; Globoside; Lactosylceramide sulfate; Sphingosyl-phosphocholine; GM3; alpha-D-Galactosyl-(1->4)-beta-D-galactosyl-(1->4)-beta-D-glucosyl-(1<->1)-ceramide; N-Acetyl-D-galactosaminyl-(N-acetylneuraminyl)-D-galactosyl-D-glucosylceramide; D-Galactosyl-N-acetyl-D-galactosaminyl-(N-acetylneuraminyl)-D-galactosyl-D-glucosylceramide; Ceramide 2-aminoethylphosphonate; Ceramide phosphoethanolamine; Sphingosine 1-phosphate; Sulfatide; Digalactosylceramide; Digalactosylceramide sulfate; GM4; GA2; GA1; Dihydroceramide; Phytosphingosine; Phytoceramide; Gangliotriaosylceramide-II3 sulfate

## Related pathways
  Glycine, serine and threonine metabolism
